Ethanolamine degradation in Spirosoma montaniterrae

Class: Amine and polyamine degradation. Proteins placed by automatic annotation (unreviewed entries).

Member: ethanolamine ammonia-lyase (EC 4.3.1.7). Genes: eutC (AWR27_07605, A0A1P9WUZ9), eutB (AWR27_07600, A0A1P9WV44)
  ethanolamine = acetaldehyde + NH4(+) [RHEA:15313]
